# Taurine and hypotaurine metabolism - Diaphorobacter nitroreducens
KEGG pathway dpy00430
Organism: Diaphorobacter nitroreducens (Prokaryotes > Bacteria > Betaproteobacteria > Diaphorobacter)
Derived from the reference map by orthology, which does not show that the pathway is active here.
Class: Metabolism > Metabolism of other amino acids

Reactions
- Acetyl phosphate <=> Acetate. ATP + Acetate <=> ADP + Acetyl phosphate (R00315, EC 2.7.2.1). Catalysed by acetate kinase: BA022_03805.
- Taurine => 5-L-Glutamyl-taurine. (5-L-Glutamyl)-peptide + Taurine <=> Peptide + 5-L-Glutamyl-taurine (R01687, EC 2.3.2.2). Catalysed by gamma-glutamyltranspeptidase / glutathione hydrolase: BA022_09995, BA022_14845, BA022_15170.
